Pentose phosphate pathway in Salarchaeum japonicum JCM 16327

Genome GCF_020614395.1 (Euryarchaeota); 1 of 8 orthologous groups present.

- RpiA, Ribose 5-phosphate isomerase A (COG0120; EC 5.3.1.6): LI334_RS00150 (WP_227261144.1, 225 aa)
  aldehydo-D-ribose 5-phosphate = D-ribulose 5-phosphate
Not found in this genome: Zwf (COG0364), Pgl (COG0363), Gnd (COG0362), Rpe (COG0036), RpiB (COG0698), TktA (COG0021), TalB (COG0176)
